# Pyruvate metabolism - Pleomorphomonas sp. SM30
KEGG pathway pleo00620
Organism: Pleomorphomonas sp. SM30 (Prokaryotes > Bacteria > Alphaproteobacteria > Pleomorphomonas)
Derived from the reference map by orthology, which does not show that the pathway is active here.
Class: Metabolism > Carbohydrate metabolism

[Pyruvate oxidation, pyruvate => acetyl-CoA (module M00307, complete in this genome)]
1. Pyruvate + Thiamin diphosphate => 2-(alpha-Hydroxyethyl)thiamine diphosphate. Pyruvate + Thiamin diphosphate <=> 2-(alpha-Hydroxyethyl)thiamine diphosphate + CO2 (R00014, EC 1.2.4.1). Catalysed by pyruvate dehydrogenase E1 component subunit alpha: acoA (OHA_1_00755); pyruvate dehydrogenase E1 component subunit beta: acoB (OHA_1_00757); pyruvate dehydrogenase E1 component: aceE (OHA_1_03525).
2. 2-(alpha-Hydroxyethyl)thiamine diphosphate + Enzyme N6-(lipoyl)lysine <=> [Dihydrolipoyllysine-residue acetyltransferase] S-acetyldihydrolipoyllysine + Thiamin diphosphate (R03270, EC 1.2.4.1). Catalysed by pyruvate dehydrogenase E1 component subunit alpha: acoA; pyruvate dehydrogenase E1 component subunit beta: acoB; pyruvate dehydrogenase E1 component: aceE.
3. [Dihydrolipoyllysine-residue acetyltransferase] S-acetyldihydrolipoyllysine <=> Acetyl-CoA + Enzyme N6-(dihydrolipoyl)lysine. Acetyl-CoA + Enzyme N6-(dihydrolipoyl)lysine <=> CoA + [Dihydrolipoyllysine-residue acetyltransferase] S-acetyldihydrolipoyllysine (R02569, EC 2.3.1.12). Catalysed by pyruvate dehydrogenase E2 component (dihydrolipoyllysine-residue acetyltransferase): aceF (OHA_1_00758).
Alternative to steps 1-3: Pyruvate => Acetyl-CoA. Pyruvate + CoA + NAD+ <=> Acetyl-CoA + CO2 + NADH + H+ (R00209, EC 1.2.1.104). Catalysed by pyruvate dehydrogenase E1 component subunit alpha: acoA; pyruvate dehydrogenase E1 component subunit beta: acoB; pyruvate dehydrogenase E1 component: aceE; dihydrolipoyl dehydrogenase: lpd3 (OHA_1_03219), lpd (OHA_1_00760); pyruvate dehydrogenase E2 component (dihydrolipoyllysine-residue acetyltransferase): aceF. Alternatively: 2 Reduced ferredoxin + Acetyl-CoA + CO2 + 2 H+ <=> 2 Oxidized ferredoxin + Pyruvate + CoA (R01196, EC 1.2.7.1). Catalysed by pyruvate ferredoxin oxidoreductase alpha subunit: porA (OHA_1_03390); pyruvate ferredoxin oxidoreductase beta subunit: porB (OHA_1_03391); pyruvate ferredoxin oxidoreductase gamma subunit: padE (OHA_1_03389).
4. Enzyme N6-(dihydrolipoyl)lysine <=> Enzyme N6-(lipoyl)lysine. Enzyme N6-(dihydrolipoyl)lysine + NAD+ <=> Enzyme N6-(lipoyl)lysine + NADH + H+ (R07618, EC 1.8.1.4). Catalysed by dihydrolipoyl dehydrogenase: lpd3, lpd.

[CAM (Crassulacean acid metabolism), dark (module M00168, complete in this genome)]
1. Phosphoenolpyruvate + CO2 => Oxaloacetate. Orthophosphate + Oxaloacetate <=> H2O + Phosphoenolpyruvate + CO2 (R00345, EC 4.1.1.31). Catalysed by phosphoenolpyruvate carboxylase: ppc (OHA_1_02097).
2. Oxaloacetate <=> (S)-Malate. (S)-Malate + NAD+ <=> Oxaloacetate + NADH + H+ (R00342, EC 1.1.1.37). Catalysed by malate dehydrogenase: mdh (OHA_1_03226).

[CAM (Crassulacean acid metabolism), light (module M00169, complete in this genome)]
1. (S)-Malate <=> Pyruvate + CO2. (S)-Malate + NADP+ <=> Pyruvate + CO2 + NADPH + H+ (R00216, EC 1.1.1.40). Catalysed by malate dehydrogenase (oxaloacetate-decarboxylating)(NADP+): dme (OHA_1_00938), sfcA (OHA_1_02504).
2. Pyruvate <=> Phosphoenolpyruvate. ATP + Pyruvate + Orthophosphate <=> AMP + Phosphoenolpyruvate + Diphosphate (R00206, EC 2.7.9.1). Catalysed by pyruvate, orthophosphate dikinase: ppsA (OHA_1_00601).

[Further reactions]
Acetyl phosphate <=> Acetate. ATP + Acetate <=> ADP + Acetyl phosphate (R00315, EC 2.7.2.1). Catalysed by acetate kinase: ackA (OHA_1_02398).
Phosphoenolpyruvate => Pyruvate. ATP + Pyruvate <=> ADP + Phosphoenolpyruvate (R00200, EC 2.7.1.40). Catalysed by pyruvate kinase: pyk (OHA_1_04046), pykF (OHA_1_03532).
Acetyl phosphate => Acetate. Acetyl phosphate + H2O <=> Acetate + Orthophosphate (R00317, EC 3.6.1.7). Catalysed by acylphosphatase: acyP (OHA_1_01240).
Acetate <=> Acetyl adenylate. ATP + Acetate <=> Diphosphate + Acetyl adenylate (R00316, EC 6.2.1.1). Catalysed by acetyl-CoA synthetase: acs (OHA_1_03016), acsA_2 (OHA_1_02774).
Acetyl adenylate <=> Acetyl-CoA. Acetyl adenylate + CoA <=> AMP + Acetyl-CoA (R00236, EC 6.2.1.1). Catalysed by acetyl-CoA synthetase: acs, acsA_2.
Acetyl-CoA => Acetoacetyl-CoA. 2 Acetyl-CoA <=> CoA + Acetoacetyl-CoA (R00238, EC 2.3.1.9). Catalysed by acetyl-CoA C-acetyltransferase: fadA (OHA_1_02279), phaA (OHA_1_02766).
Acetyl-CoA => (R)-2-Hydroxybutane-1,2,4-tricarboxylate. Acetyl-CoA + H2O + 2-Oxoglutarate <=> (R)-2-Hydroxybutane-1,2,4-tricarboxylate + CoA (R00271, EC 2.3.3.14). Catalysed by homocitrate synthase NifV: leuA_2 (OHA_1_01553).
Acetyl-CoA => (S)-Malate. (S)-Malate + CoA <=> Acetyl-CoA + H2O + Glyoxylate (R00472, EC 2.3.3.9). Catalysed by malate synthase: glcB (OHA_1_01934).
Pyruvate => Oxaloacetate. ATP + Pyruvate + HCO3- <=> ADP + Orthophosphate + Oxaloacetate (R00344, EC 6.4.1.1). Catalysed by pyruvate carboxylase: cfiB (OHA_1_02911).
Acetate <=> Acetyl-CoA. Succinyl-CoA + Acetate <=> Acetyl-CoA + Succinate (R10343, EC 2.8.3.18). Catalysed by succinyl-CoA:acetate CoA-transferase: cat1 (OHA_1_01222).
Acetyl-CoA => Malonyl-CoA. ATP + Acetyl-CoA + HCO3- <=> ADP + Orthophosphate + Malonyl-CoA (R00742, EC 6.4.1.2). Catalysed by acetyl-CoA carboxylase, biotin carboxylase subunit: accC_2 (OHA_1_00696), accC_1 (OHA_1_00537); acetyl-CoA carboxylase carboxyl transferase subunit alpha: accA (OHA_1_02668); acetyl-CoA carboxylase carboxyl transferase subunit beta: accD (OHA_1_02953); acetyl-CoA carboxylase biotin carboxyl carrier protein: accB_2 (OHA_1_00695), accB (OHA_1_00538).
Acetyl-CoA => alpha-Isopropylmalate. alpha-Isopropylmalate + CoA <=> Acetyl-CoA + 3-Methyl-2-oxobutanoic acid + H2O (R01213, EC 2.3.3.13). Catalysed by 2-isopropylmalate synthase: leuA_1 (OHA_1_00377), leuA (OHA_1_04229).
(R)-Lactate => Pyruvate. (R)-Lactate + 2 Ferricytochrome c <=> Pyruvate + 2 Ferrocytochrome c + 2 H+ (R00197, EC 1.1.2.4). Catalysed by D-lactate dehydrogenase (cytochrome): OHA_1_04170.
Oxaloacetate <=> Phosphoenolpyruvate. ATP + Oxaloacetate <=> ADP + Phosphoenolpyruvate + CO2 (R00341, EC 4.1.1.49). Catalysed by phosphoenolpyruvate carboxykinase (ATP): pckA (OHA_1_01864).
Phosphoenolpyruvate => Pyruvate. Nucleoside triphosphate + Pyruvate <=> NDP + Phosphoenolpyruvate (R02320, EC 2.7.1.40). Catalysed by pyruvate kinase: pyk, pykF.
(S)-Malate <=> Fumarate. (S)-Malate <=> Fumarate + H2O (R01082, EC 4.2.1.2). Catalysed by fumarate hydratase, class I: ttdA (OHA_1_01422).
Acetaldehyde <=> Acetate. Acetaldehyde + NAD+ + H2O <=> Acetate + NADH + H+ (R00710, EC 1.2.1.3). Catalysed by aldehyde dehydrogenase (NAD+): ald_3 (OHA_1_02406), ald_1 (OHA_1_01092).
Acetaldehyde <=> Acetate. Acetaldehyde + NADP+ + H2O <=> Acetate + NADPH + H+ (R00711, EC 1.2.1.-). Catalysed by aldehyde dehydrogenase: putA (OHA_1_00141).
Ethanol <=> Acetaldehyde. Ethanol + NAD+ <=> Acetaldehyde + NADH + H+ (R00754, EC 1.1.1.1). Catalysed by alcohol dehydrogenase, propanol-preferring: adhC (OHA_1_03357).
(R)-S-Lactoylglutathione => (R)-Lactate. (R)-S-Lactoylglutathione + H2O <=> Glutathione + (R)-Lactate (R01736, EC 3.1.2.6). Catalysed by hydroxyacylglutathione hydrolase: gloB_2 (OHA_1_02755).
(R)-Lactaldehyde <=> Methylglyoxal. (R)-Lactaldehyde + NAD+ <=> Methylglyoxal + NADH + H+ (R02527, EC 1.1.1.79). Catalysed by glyoxylate/hydroxypyruvate reductase: ghrA (OHA_1_02315).
(R)-S-Lactoylglutathione <=> Methylglyoxal. (R)-S-Lactoylglutathione <=> Glutathione + Methylglyoxal (R02530, EC 4.4.1.5). Catalysed by lactoylglutathione lyase: gloA_2 (OHA_1_03828), gloA_1 (OHA_1_01140).
Ethanol <=> Acetaldehyde. Ethanol + 2 Ferricytochrome cL <=> Acetaldehyde + 2 Ferrocytochrome cL + 2 H+ (R09127, EC 1.1.2.7). Catalysed by methanol dehydrogenase (cytochrome c) subunit 1: mxaF (OHA_1_04073); methanol dehydrogenase (cytochrome c) subunit 2: mxaI (OHA_1_04076).

[Compounds on the reference map, across all species]
Pyruvate; Acetyl-CoA; Acetate; Oxaloacetate; Succinate; Formate; Thiamin diphosphate; Phosphoenolpyruvate; Malonyl-CoA; Acetaldehyde; Fumarate; (S)-Malate; (S)-Lactate; Acetyl phosphate; (R)-Lactate; Acetoacetyl-CoA; (S)-Lactaldehyde; Ethanol; Methylglyoxal; (R)-Lactaldehyde; (R)-2-Hydroxybutane-1,2,4-tricarboxylate; (R)-2-Ethylmalate; alpha-Isopropylmalate; Acetylenedicarboxylate; (R)-S-Lactoylglutathione; 2-Hydroxyethylenedicarboxylate; 2-(alpha-Hydroxyethyl)thiamine diphosphate; Acetyl adenylate; 2-Propylmalate; Enzyme N6-(lipoyl)lysine; Enzyme N6-(dihydrolipoyl)lysine; [Dihydrolipoyllysine-residue acetyltransferase] S-acetyldihydrolipoyllysine

[Modules complete in this genome]
CAM (Crassulacean acid metabolism), dark (M00168)
Pyruvate oxidation, pyruvate => acetyl-CoA (M00307)
CAM (Crassulacean acid metabolism), light (M00169)

[Related pathways]
Glycolysis / Gluconeogenesis; Citrate cycle (TCA cycle); Fatty acid biosynthesis; Alanine, aspartate and glutamate metabolism; Glycine, serine and threonine metabolism; Valine, leucine and isoleucine biosynthesis; Lysine biosynthesis; Glyoxylate and dicarboxylate metabolism; Propanoate metabolism; Butanoate metabolism; Nicotinate and nicotinamide metabolism
